MapMan bin: RNA processing > organelle machinery > RNA modification > C-to-U RNA editing > PPR-type RNA editing factor activities > RNA editing factor (ECB2/VAC1)
Species: Hordeum vulgare
Database: MapMan bin assignment (PLAZA 5.0)
Identifier: 16.11.3.3.4.42
Parent bin: RNA processing > organelle machinery > RNA modification > C-to-U RNA editing > PPR-type RNA editing factor activities

Genes assigned to this bin (1):
- Horvu_MOREX_1H01G586600
